Base excision repair - Flavobacterium ammonificans
KEGG pathway fao03410
Organism: Flavobacterium ammonificans (Prokaryotes > Bacteria > Bacteroidota > Flavobacterium)
The steps and any description are KEGG's general ones. This genome's genes are matched to them by orthology.
Class: Genetic Information Processing > Replication and repair

Base excision repair (BER) is the predominant DNA damage repair pathway for the processing of small base lesions, derived from oxidation and alkylation damages. BER is normally defined as DNA repair initiated by lesion-specific DNA glycosylases and completed by either of the two sub-pathways: short-patch BER where only one nucleotide is replaced and long-patch BER where 2-13 nucleotides are replaced. Each sub-pathway of BER relies on the formation of protein complexes that assemble at the site of the DNA lesion and facilitate repair in a coordinated fashion. This process of complex formation appears to provide an increase in specificity and efficiency to the BER pathway, thereby facilitating the maintenance of genome integrity by preventing the accumulation of highly toxic repair intermediates.

Genes:
- nth (SHINM13_19970): endonuclease III [K10773; EC 3.2.2.-, 4.2.99.18]
- ung (SHINM13_16560): uracil-DNA glycosylase [K03648; EC 3.2.2.27]
- mutY (SHINM13_02980): A/G-specific adenine glycosylase [K03575; EC 3.2.2.31]
- tag (SHINM13_02670): DNA-3-methyladenine glycosylase I [K01246; EC 3.2.2.20]
- xth (SHINM13_04360): exodeoxyribonuclease III [K01142; EC 3.1.11.2]
- polA (SHINM13_02570): DNA polymerase I [K02335; EC 2.7.7.7]
- recJ (SHINM13_03480): single-stranded-DNA-specific exonuclease RecJ [K07462; EC 3.1.-.-]
- ligA (SHINM13_15670): DNA ligase [K01972; EC 6.5.1.2]
